L-leucine biosynthesis in Amniculicola lignicola CBS 123094

Class: Amino-acid biosynthesis. Proteins placed by automatic annotation (unreviewed entries).

Sub-pathway: L-leucine from 3-methyl-2-oxobutanoate
Step 2 of 4: 3-isopropylmalate dehydratase (EC 4.2.1.33). Genes: P154DRAFT_556807 (A0A6A5W5R6)
  (2R,3S)-3-isopropylmalate = (2S)-2-isopropylmalate [RHEA:32287]
Step 3 of 4: 3-isopropylmalate dehydrogenase (EC 1.1.1.85). Genes: P154DRAFT_540859 (A0A6A5VYF6)
  (2R,3S)-3-isopropylmalate + NAD(+) = 4-methyl-2-oxopentanoate + CO2 + NADH [RHEA:32271]
